Cell wall organisation > pectin > modification and degradation > polygalacturonase activities
Triticum turgidum, MapMan bin assignment (PLAZA 5.0)

Identifier: 21.3.5.1
Parent bin: Cell wall organisation > pectin > modification and degradation
Child terms with annotated genes: Cell wall organisation > pectin > modification and degradation > polygalacturonase activities > polygalacturonase (QRT2) (7); Cell wall organisation > pectin > modification and degradation > polygalacturonase activities > polygalacturonase (QRT3) (1); Cell wall organisation > pectin > modification and degradation > polygalacturonase activities > polygalacturonase (PGX1) (3); Cell wall organisation > pectin > modification and degradation > polygalacturonase activities > non-catalytic polygalacturonase regulator (4)

Cell wall organisation > pectin > modification and degradation > polygalacturonase activities > polygalacturonase (QRT2) (7):
TRITD5Bv1G225520, TRITD5Bv1G225510, TRITD7Av1G052100, TRITD5Bv1G225330, TRITD5Av1G226330, TRITD5Bv1G225270, TRITD7Bv1G026680

Cell wall organisation > pectin > modification and degradation > polygalacturonase activities > polygalacturonase (QRT3) (1):
TRITD2Av1G247650

Cell wall organisation > pectin > modification and degradation > polygalacturonase activities > polygalacturonase (PGX1) (3):
TRITD1Av1G221520, TRITD3Av1G152260, TRITD1Bv1G219150

Cell wall organisation > pectin > modification and degradation > polygalacturonase activities > non-catalytic polygalacturonase regulator (4):
TRITD4Av1G235140, TRITD6Av1G002190, TRITD6Bv1G003700, TRITD7Av1G025430
